Myo-inositol biosynthesis in Trypanosoma rangeli SC58

Class: Polyol metabolism. Proteins placed by automatic annotation (unreviewed entries).

Sub-pathway: myo-inositol from D-glucose 6-phosphate
Step 1 of 2: inositol-3-phosphate synthase (EC 5.5.1.4). Genes: TRSC58_01103 (A0A061JAP8)
  D-glucose 6-phosphate = 1D-myo-inositol 3-phosphate [RHEA:10716]
Step 2 of 2: inositol-phosphate phosphatase (EC 3.1.3.25). Genes: TRSC58_03732 (A0A061IZL5), TRSC58_01107 (A0A061JCZ3)
  a myo-inositol phosphate + H2O = myo-inositol + phosphate [RHEA:24056]
